A KEGG organism pathway
Organism: Rhodophyticola porphyridii (Prokaryotes > Bacteria > Alphaproteobacteria > Rhodophyticola)
Derived from the reference map by orthology, which does not show that the pathway is active here.
Only part of this genome's gene assignments is listed here.

## Genes
* secA (ABWH90_16500): preprotein translocase subunit SecA [K03070; EC 7.4.2.8]
* secB (ABWH90_17065): preprotein translocase subunit SecB [K03071]
* secE (ABWH90_00715): preprotein translocase subunit SecE [K03073]
* secF (ABWH90_02145): preprotein translocase subunit SecF [K03074]
* secG (ABWH90_02445): preprotein translocase subunit SecG [K03075]
* secY (ABWH90_00915): preprotein translocase subunit SecY [K03076]
* lepB (ABWH90_00515): signal peptidase I [K03100; EC 3.4.21.89]
* lepB (ABWH90_04820): signal peptidase I [K03100; EC 3.4.21.89]
* lspA (ABWH90_18190): signal peptidase II [K03101; EC 3.4.23.36]
* ffh (ABWH90_12595): signal recognition particle subunit SRP54 [K03106; EC 3.6.5.4]
* ftsY (ABWH90_03355): fused signal recognition particle receptor [K03110]
* tatA (ABWH90_03320): sec-independent protein translocase protein TatA [K03116]
* tatB (ABWH90_03325): sec-independent protein translocase protein TatB [K03117]
* tatC (ABWH90_03330): sec-independent protein translocase protein TatC [K03118]
* yajC (ABWH90_02135): preprotein translocase subunit YajC [K03210]
* yidC (ABWH90_01030): YidC/Oxa1 family membrane protein insertase [K03217]

This pathway is Protein export - Rhodophyticola porphyridii.
KEGG pathway rpoh03060
Class: Genetic Information Processing > Folding, sorting and degradation

The protein export is the active transport of proteins from the cytoplasm to the exterior of the cell, or to the periplasmic compartment in Gram-negative bacteria. The sec dependent pathway is the general protein export system that transports newly synthesized proteins into or across the cell membrane. The translocation channel is formed from a conserved trimeric membrane protein complex, called the Sec61/SecY complex. The twin-arginine translocation (Tat) pathway is another protein transport system that transports folded proteins in bacteria, archaea, and chloroplasts. Many Tat systems comprise three functionally different membrane proteins, TatA, TatB, and TatC, but TatA and TatE seem to have overlapping functions, with TatA having by far the more important role.
